Chorismate biosynthesis in Thalassospira xianhensis MCCC 1A02616

Class: Metabolic intermediate biosynthesis. Proteins placed by automatic annotation (unreviewed entries).

Sub-pathway: chorismate from D-erythrose 4-phosphate and phosphoenolpyruvate
Step 2 of 7: 3-dehydroquinate synthase (EC 4.2.3.4). Genes: aroB (TH5_12345, A0A367UCE4)
  7-phospho-2-dehydro-3-deoxy-D-arabino-heptonate = 3-dehydroquinate + phosphate [RHEA:21968]
Step 3 of 7: 3-dehydroquinate dehydratase (EC 4.2.1.10). Genes: aroQ (TH5_25290, A0A367U5B6), aroQ (TH5_09405, A0A367UD42), aroQ (TH5_05820, A0A367UFF5)
  3-dehydroquinate = 3-dehydroshikimate + H2O [RHEA:21096]
Step 4 of 7: shikimate dehydrogenase (NADP(+)) (EC 1.1.1.25). Genes: aroE (TH5_04135, A0A367UFQ5)
  shikimate + NADP(+) = 3-dehydroshikimate + NADPH + H(+) [RHEA:17737]
Step 5 of 7: shikimate kinase (EC 2.7.1.71). Genes: aroK (TH5_12350, A0A367UF56)
  shikimate + ATP = 3-phosphoshikimate + ADP + H(+) [RHEA:13121]
Step 6 of 7: 3-phosphoshikimate 1-carboxyvinyltransferase (EC 2.5.1.19). Genes: aroA (TH5_09900, A0A367UE29)
  3-phosphoshikimate + phosphoenolpyruvate = 5-O-(1-carboxyvinyl)-3-phosphoshikimate + phosphate [RHEA:21256]
Step 7 of 7: chorismate synthase (EC 4.2.3.5). Genes: aroC (TH5_15515, A0A367UA51)
  5-O-(1-carboxyvinyl)-3-phosphoshikimate = chorismate + phosphate [RHEA:21020]
